MapMan bin: Cell cycle organisation > mitosis and meiosis > meiotic recombination > meiotic double strand break processing
Species: Oropetium thomaeum
Database: MapMan bin assignment (PLAZA 5.0)
Identifier: 13.3.5.3
Parent bin: Cell cycle organisation > mitosis and meiosis > meiotic recombination
Child terms with annotated genes: Cell cycle organisation > mitosis and meiosis > meiotic recombination > meiotic double strand break processing > MRE11-RAD50-NBS1 (MRN) complex (5); Cell cycle organisation > mitosis and meiosis > meiotic recombination > meiotic double strand break processing > regulatory protein for RAD50 nuclear import (PHS1) (1); Cell cycle organisation > mitosis and meiosis > meiotic recombination > meiotic double strand break processing > ssDNA endonuclease (COM1/SAE2) (1)

Cell cycle organisation > mitosis and meiosis > meiotic recombination > meiotic double strand break processing > MRE11-RAD50-NBS1 (MRN) complex (5):
Ot_Chr6_g01810, Ot_Chr2_gn32326, Ot_Chr2_gn32328, Ot_Chr1_g11223, Ot_Chr1_gn30590

Cell cycle organisation > mitosis and meiosis > meiotic recombination > meiotic double strand break processing > regulatory protein for RAD50 nuclear import (PHS1) (1):
Ot_Chr2_g23412

Cell cycle organisation > mitosis and meiosis > meiotic recombination > meiotic double strand break processing > ssDNA endonuclease (COM1/SAE2) (1):
Ot_Chr2_g17445
